XMP biosynthesis via de novo pathway in Candidatus Kinetoplastidibacterium desouzai TCC079E

Class: Purine metabolism. Proteins placed by automatic annotation (unreviewed entries).

Sub-pathway: XMP from IMP
Step 1 of 1: IMP dehydrogenase (EC 1.1.1.205). Genes: guaB (CDSE_0600, M1M3S8)
  IMP + NAD(+) + H2O = XMP + NADH + H(+) [RHEA:11708]
